Lysine biosynthesis - Vibrio coralliilyticus RE98
KEGG pathway vcy00300
Organism: Vibrio coralliilyticus RE98 (Prokaryotes > Bacteria > other Gammaproteobacteria > Vibrio)
Genes are placed on KEGG's reference pathway by orthology. The organism may not use every step.
Class: Metabolism > Amino acid metabolism

Lysine biosynthesis, succinyl-DAP pathway, aspartate => lysine (module M00016, complete in this genome):
Step 1: L-Aspartate => 4-Phospho-L-aspartate. ATP + L-Aspartate <=> ADP + 4-Phospho-L-aspartate (R00480, EC 2.7.2.4). Catalysed by aspartate kinase: IX92_01285, IX92_13570, IX92_28075; bifunctional aspartokinase / homoserine dehydrogenase 1: thrA (IX92_01910); bifunctional aspartokinase / homoserine dehydrogenase 2: metL (IX92_15120).
Step 2: 4-Phospho-L-aspartate => L-Aspartate 4-semialdehyde. L-Aspartate 4-semialdehyde + Orthophosphate + NADP+ <=> 4-Phospho-L-aspartate + NADPH + H+ (R02291, EC 1.2.1.11). Catalysed by aspartate-semialdehyde dehydrogenase: IX92_03635, IX92_10310.
Step 3: L-Aspartate 4-semialdehyde => (2S,4S)-4-Hydroxy-2,3,4,5-tetrahydrodipicolinate. L-Aspartate 4-semialdehyde + Pyruvate <=> (2S,4S)-4-Hydroxy-2,3,4,5-tetrahydrodipicolinate + H2O (R10147, EC 4.3.3.7). Catalysed by 4-hydroxy-tetrahydrodipicolinate synthase: IX92_10995.
Step 4: (2S,4S)-4-Hydroxy-2,3,4,5-tetrahydrodipicolinate => 2,3,4,5-Tetrahydrodipicolinate. 2,3,4,5-Tetrahydrodipicolinate + NAD+ + H2O <=> (2S,4S)-4-Hydroxy-2,3,4,5-tetrahydrodipicolinate + NADH + H+ (R04198, EC 1.17.1.8). Catalysed by 4-hydroxy-tetrahydrodipicolinate reductase: IX92_12260. Alternatively: 2,3,4,5-Tetrahydrodipicolinate + NADP+ + H2O <=> (2S,4S)-4-Hydroxy-2,3,4,5-tetrahydrodipicolinate + NADPH + H+ (R04199, EC 1.17.1.8). Catalysed by 4-hydroxy-tetrahydrodipicolinate reductase: IX92_12260.
Step 5: 2,3,4,5-Tetrahydrodipicolinate => N-Succinyl-2-L-amino-6-oxoheptanedioate. Succinyl-CoA + 2,3,4,5-Tetrahydrodipicolinate + H2O <=> CoA + N-Succinyl-2-L-amino-6-oxoheptanedioate (R04365, EC 2.3.1.117). Catalysed by 2,3,4,5-tetrahydropyridine-2,6-dicarboxylate N-succinyltransferase: IX92_02525.
Step 6: N-Succinyl-2-L-amino-6-oxoheptanedioate <=> N-Succinyl-LL-2,6-diaminoheptanedioate. N-Succinyl-LL-2,6-diaminoheptanedioate + 2-Oxoglutarate <=> N-Succinyl-2-L-amino-6-oxoheptanedioate + L-Glutamate (R04475, EC 2.6.1.17). Catalysed by acetylornithine/N-succinyldiaminopimelate aminotransferase: IX92_14780.
Step 7: N-Succinyl-LL-2,6-diaminoheptanedioate => LL-2,6-Diaminoheptanedioate. N-Succinyl-LL-2,6-diaminoheptanedioate + H2O <=> Succinate + LL-2,6-Diaminoheptanedioate (R02734, EC 3.5.1.18). Catalysed by succinyl-diaminopimelate desuccinylase: IX92_03365.
Step 8: LL-2,6-Diaminoheptanedioate <=> meso-2,6-Diaminoheptanedioate (R02735, EC 5.1.1.7). Catalysed by diaminopimelate epimerase: dapF (IX92_00730).
Step 9: meso-2,6-Diaminoheptanedioate => L-Lysine. meso-2,6-Diaminoheptanedioate <=> L-Lysine + CO2 (R00451, EC 4.1.1.20). Catalysed by diaminopimelate decarboxylase: IX92_00725.

Further reactions:
meso-2,6-Diaminoheptanedioate => UDP-N-acetylmuramoyl-L-alanyl-gamma-D-glutamyl-meso-2,6-diaminopimelate. ATP + UDP-N-acetylmuramoyl-L-alanyl-D-glutamate + meso-2,6-Diaminoheptanedioate <=> ADP + Orthophosphate + UDP-N-acetylmuramoyl-L-alanyl-gamma-D-glutamyl-meso-2,6-diaminopimelate (R02788, EC 6.3.2.13). Catalysed by UDP-N-acetylmuramoyl-L-alanyl-D-glutamate--2,6-diaminopimelate ligase: murE (IX92_12325), IX92_23310.
UDP-N-acetylmuramoyl-L-alanyl-gamma-D-glutamyl-meso-2,6-diaminopimelate => UDP-N-acetylmuramoyl-L-alanyl-D-glutamyl-6-carboxy-L-lysyl-D-alanyl-D-alanine. ATP + UDP-N-acetylmuramoyl-L-alanyl-gamma-D-glutamyl-meso-2,6-diaminopimelate + D-Alanyl-D-alanine <=> ADP + Orthophosphate + UDP-N-acetylmuramoyl-L-alanyl-D-glutamyl-6-carboxy-L-lysyl-D-alanyl-D-alanine (R04617, EC 6.3.2.10). Catalysed by UDP-N-acetylmuramoyl-tripeptide--D-alanyl-D-alanine ligase: murF (IX92_12320).
L-Homoserine <=> L-Aspartate 4-semialdehyde. L-Homoserine + NAD+ <=> L-Aspartate 4-semialdehyde + NADH + H+ (R01773, EC 1.1.1.3). Catalysed by bifunctional aspartokinase / homoserine dehydrogenase 1: thrA; bifunctional aspartokinase / homoserine dehydrogenase 2: metL.
L-Homoserine <=> L-Aspartate 4-semialdehyde. L-Homoserine + NADP+ <=> L-Aspartate 4-semialdehyde + NADPH + H+ (R01775, EC 1.1.1.3). Catalysed by bifunctional aspartokinase / homoserine dehydrogenase 1: thrA; bifunctional aspartokinase / homoserine dehydrogenase 2: metL.

Modules complete in this genome:
Lysine biosynthesis, succinyl-DAP pathway, aspartate => lysine (M00016)
